Pathway: Glycerolipid metabolism - Obesumbacterium proteus
KEGG pathway opo00561
Organism: Obesumbacterium proteus (Prokaryotes > Bacteria > Enterobacteria > Obesumbacterium)
Derived from the reference map by orthology, which does not show that the pathway is active here.
Class: Metabolism > Lipid metabolism

[Reactions]
  sn-Glycerol 3-phosphate => 1-Acyl-sn-glycerol 3-phosphate. sn-Glycerol 3-phosphate + Acyl-CoA <=> 1-Acyl-sn-glycerol 3-phosphate + CoA (R00851, EC 2.3.1.15). Catalysed by glycerol-3-phosphate O-acyltransferase: DSM2777_01470.
  1-Acyl-sn-glycerol 3-phosphate => Phosphatidate. Phosphatidate + CoA <=> 1-Acyl-sn-glycerol 3-phosphate + Acyl-CoA (R02241, EC 2.3.1.51). Catalysed by 1-acyl-sn-glycerol-3-phosphate acyltransferase: DSM2777_01570.
  Glycerol => sn-Glycerol 3-phosphate. ATP + Glycerol <=> ADP + sn-Glycerol 3-phosphate (R00847, EC 2.7.1.30). Catalysed by glycerol kinase: glpK (DSM2777_03355).
  Acyl phosphate + sn-Glycerol 3-phosphate => 1-Acyl-sn-glycerol 3-phosphate. Acyl phosphate + sn-Glycerol 3-phosphate <=> 1-Acyl-sn-glycerol 3-phosphate + Orthophosphate (R12241, EC 2.3.1.275). Catalysed by acyl phosphate:glycerol-3-phosphate acyltransferase: DSM2777_22260.
  1,2-Diacyl-sn-glycerol => Phosphatidate. ATP + 1,2-Diacyl-sn-glycerol <=> ADP + Phosphatidate (R02240, EC 2.7.1.107). Catalysed by diacylglycerol kinase (ATP): DSM2777_01465.
  Glycerol <=> Glycerone. Glycerol + NAD+ <=> Glycerone + NADH + H+ (R01034, EC 1.1.1.6). Catalysed by glycerol dehydrogenase: gldA (DSM2777_23365).
  Glycerone => Glycerone phosphate. Phosphoenolpyruvate + Glycerone <=> Pyruvate + Glycerone phosphate (R01012, EC 2.7.1.121). Catalysed by phosphoenolpyruvate---glycerone phosphotransferase subunit DhaK: DSM2777_23370; phosphoenolpyruvate---glycerone phosphotransferase subunit DhaL: DSM2777_23375; phosphoenolpyruvate---glycerone phosphotransferase subunit DhaM: DSM2777_23380.
  D-Glyceraldehyde <=> D-Glycerate. D-Glyceraldehyde + NAD+ + H2O <=> D-Glycerate + NADH + H+ (R01752, EC 1.2.1.3). Catalysed by aldehyde dehydrogenase (NAD+): DSM2777_00145.
  D-Glycerate => 2-Phospho-D-glycerate. D-Glycerate + ATP <=> 2-Phospho-D-glycerate + ADP (R08572, EC 2.7.1.165). Catalysed by glycerate 2-kinase: DSM2777_04490.
  Acyl-[acyl-carrier protein] => Acyl phosphate. Acyl-[acyl-carrier protein] + Orthophosphate <=> Acyl phosphate + Acyl-carrier protein (R12240, EC 2.3.1.274). Catalysed by phosphate acyltransferase: DSM2777_14710.
